Aldh16a1
Organism: Rattus norvegicus (translated from human by orthology)
Identifier: Q3T1L0
Protein name: Aldehyde dehydrogenase family 16 member A1

Regulation collected from pathway and interaction resources:
1. A6HC66 regulates transcription of Aldh16a1 [HTRIdb; PMID 19828020]
2. Foxp3 regulates transcription of Aldh16a1 [HTRIdb; PMID 20554955]
3. Binding partners, no direction known: A6KIB5 [HINT, HuRI; PMID 33961781]; Dera [HINT, HuRI, IntAct; PMID 33961781, 35271311, 32296183]